Glycine, serine and threonine metabolism - Gleimia hominis
KEGG pathway ghm00260
Organism: Gleimia hominis (Prokaryotes > Bacteria > Actinomycetota > Gleimia)
Derived from the reference map by orthology, which does not show that the pathway is active here.
Class: Metabolism > Amino acid metabolism

Serine is derived from 3-phospho-D-glycerate, an intermediate of glycolysis, and glycine is derived from serine. Threonine is an essential amino acid, which animals cannot synthesize. In bacteria and plants, threonine is derived from aspartate.

## Threonine biosynthesis, aspartate => homoserine => threonine (module M00018, complete in this genome)
1) L-Aspartate => 4-Phospho-L-aspartate. ATP + L-Aspartate <=> ADP + 4-Phospho-L-aspartate (R00480, EC 2.7.2.4). Catalysed by aspartate kinase: CJ187_006735.
2) 4-Phospho-L-aspartate => L-Aspartate 4-semialdehyde. L-Aspartate 4-semialdehyde + Orthophosphate + NADP+ <=> 4-Phospho-L-aspartate + NADPH + H+ (R02291, EC 1.2.1.11). Catalysed by aspartate-semialdehyde dehydrogenase: CJ187_006730.
3) L-Aspartate 4-semialdehyde <=> L-Homoserine. L-Homoserine + NAD+ <=> L-Aspartate 4-semialdehyde + NADH + H+ (R01773, EC 1.1.1.3). Catalysed by homoserine dehydrogenase: CJ187_001775. Alternatively: L-Homoserine + NADP+ <=> L-Aspartate 4-semialdehyde + NADPH + H+ (R01775, EC 1.1.1.3). Catalysed by homoserine dehydrogenase: CJ187_001775.
4) L-Homoserine => O-Phospho-L-homoserine. ATP + L-Homoserine <=> ADP + O-Phospho-L-homoserine (R01771, EC 2.7.1.39). Catalysed by homoserine kinase: thrB (CJ187_001780).
5) O-Phospho-L-homoserine => L-Threonine. O-Phospho-L-homoserine + H2O <=> L-Threonine + Orthophosphate (R01466, EC 4.2.3.1). Catalysed by threonine synthase: thrC (CJ187_009175).

## Serine biosynthesis, glycerate-3P => serine (module M00020, partly present)
1) 3-Phospho-D-glycerate <=> 3-Phosphonooxypyruvate. 3-Phospho-D-glycerate + NAD+ <=> 3-Phosphonooxypyruvate + NADH + H+ (R01513, EC 1.1.1.95). Catalysed by D-3-phosphoglycerate dehydrogenase / 2-oxoglutarate reductase: serA (CJ187_002600).
2) 3-Phosphonooxypyruvate <=> O-Phospho-L-serine. O-Phospho-L-serine + 2-Oxoglutarate <=> 3-Phosphonooxypyruvate + L-Glutamate (R04173, EC 2.6.1.52). Catalysed by phosphoserine aminotransferase: serC (CJ187_005640).
3) O-Phospho-L-serine => L-Serine. Reaction R00582. No gene is listed for this step.

## Further reactions
  Glycine <=> L-Serine. 5,10-Methylenetetrahydrofolate + Glycine + H2O <=> Tetrahydrofolate + L-Serine (R00945, EC 2.1.2.1). Catalysed by glycine hydroxymethyltransferase: glyA (CJ187_005275).
  L-Serine => Pyruvate. L-Serine <=> Pyruvate + Ammonia (R00220, EC 4.3.1.17). Catalysed by L-serine dehydratase: CJ187_007910.
  Dihydrolipoylprotein => Lipoylprotein. Dihydrolipoylprotein + NAD+ <=> Lipoylprotein + NADH + H+ (R03815, EC 1.8.1.4). Catalysed by dihydrolipoyl dehydrogenase: lpdA (CJ187_002695).
  L-Serine => L-Tryptophan. L-Serine + Indoleglycerol phosphate <=> L-Tryptophan + D-Glyceraldehyde 3-phosphate + H2O (R02722, EC 4.2.1.20). Catalysed by tryptophan synthase alpha chain: trpA (CJ187_002165); tryptophan synthase beta chain: trpB (CJ187_002170).
  2-Phospho-D-glycerate <=> 3-Phospho-D-glycerate (R01518, EC 5.4.2.11). Catalysed by 2,3-bisphosphoglycerate-dependent phosphoglycerate mutase: CJ187_008970.

## Modules complete in this genome
  Threonine biosynthesis, aspartate => homoserine => threonine (M00018)
